Methane metabolism in Aliivibrio sp.
Subsystem of Aliivibrio_sp__A31_bc75__testmultiplegenomes_RAST_fbamodel_SEED_model (TheMEMOLab/SalmonMicrobialGenomeAtlas_SMGA), a genome-scale metabolic model of Aliivibrio sp.. It holds 7 reactions and 9 genes.
The model file names no subsystems; reactions are grouped by the subsystem or pathway that their identifiers have in BiGG, VMH, KEGG or MetaCyc, so a group may be only a fragment of its pathway.

- Coenzyme F420 + H2 <-> Reduced coenzyme F420 in the cytosol_0. Hydrogen Coenzyme F420 oxidoreductase (EC 1.12.98.1), encoded by Aliivibrio_sp._A31_bc75__testmultiplegenomes.RAST.CDS.558.
- ATP + D-fructose-6-phosphate -> ADP + H+ + D-fructose-1,6-bisphosphate in the cytosol_0. ATP:D-fructose-6-phosphate 1-phosphotransferase (EC 2.7.1.11), encoded by Aliivibrio_sp._A31_bc75__testmultiplegenomes.RAST.CDS.2116.
- H2O + D-fructose-1,6-bisphosphate -> Phosphate + D-fructose-6-phosphate in the cytosol_0. D-Fructose-1,6-bisphosphate 1-phosphohydrolase (EC 3.1.3.11), encoded by Aliivibrio_sp._A31_bc75__testmultiplegenomes.RAST.CDS.1633 or Aliivibrio_sp._A31_bc75__testmultiplegenomes.RAST.CDS.1685.
- D-fructose-1,6-bisphosphate <-> Glycerone-phosphate + Glyceraldehyde3-phosphate in the cytosol_0. D fructose 1 6 bisphosphate D glyceraldehyde 3 phosphate lyase glycerone phosphate forming (EC 4.1.2.13), encoded by Aliivibrio_sp._A31_bc75__testmultiplegenomes.RAST.CDS.2338.
- NAD + S-(Hydroxymethyl)glutathione <-> NADH + H+ + S-Formylglutathione in the cytosol_0. S-(hydroxymethyl)glutathione dehydrogenase (EC 1.-.-.-, 1.1.1.284), encoded by Aliivibrio_sp._A31_bc75__testmultiplegenomes.RAST.CDS.1245 or Aliivibrio_sp._A31_bc75__testmultiplegenomes.RAST.CDS.1241.
- H2O + S-Formylglutathione <-> GSH + Formate + H+ in the cytosol_0. S-Formylglutathione hydrolase (EC 3.1.2.12), encoded by Aliivibrio_sp._A31_bc75__testmultiplegenomes.RAST.CDS.1246.
- GSH + Formaldehyde <-> S-(Hydroxymethyl)glutathione in the cytosol_0. S-(hydroxymethyl)glutathione synthase (EC 4.4.1.22), encoded by Aliivibrio_sp._A31_bc75__testmultiplegenomes.RAST.CDS.4246.

Genes: Aliivibrio_sp._A31_bc75__testmultiplegenomes.RAST.CDS.2116, Aliivibrio_sp._A31_bc75__testmultiplegenomes.RAST.CDS.1633, Aliivibrio_sp._A31_bc75__testmultiplegenomes.RAST.CDS.1685, Aliivibrio_sp._A31_bc75__testmultiplegenomes.RAST.CDS.2338, Aliivibrio_sp._A31_bc75__testmultiplegenomes.RAST.CDS.558, Aliivibrio_sp._A31_bc75__testmultiplegenomes.RAST.CDS.1245, Aliivibrio_sp._A31_bc75__testmultiplegenomes.RAST.CDS.1241, Aliivibrio_sp._A31_bc75__testmultiplegenomes.RAST.CDS.4246, Aliivibrio_sp._A31_bc75__testmultiplegenomes.RAST.CDS.1246